Glycolysis / Gluconeogenesis in Roseibacterium elongatum DSM 19469 DFL 43
Subsystem of EMBL GEMs Roseibacterium elongatum DSM 19469 DFL 43, a genome-scale metabolic model of Roseibacterium elongatum DSM 19469 DFL 43. It holds 20 reactions and 22 genes.
The model file names no subsystems; reactions are grouped by the subsystem or pathway that their identifiers have in BiGG, VMH, KEGG or MetaCyc, so a group may be only a fragment of its pathway.

1. Enolase (ENO), EC 4.2.1.11
   D-Glycerate 2-phosphate <-> H2O + Phosphoenolpyruvate  (cytosol)
   Genes: WP_025312619.1

2. Pyruvate kinase (PYK), EC 2.7.1.40
   ADP + H+ + Phosphoenolpyruvate -> ATP + Pyruvate  (cytosol)
   Genes: WP_025312490.1

3. L-lactate dehydrogenase (LDH_L), EC 1.1.1.27
   L-Lactate + NAD+ <-> H+ + NADH + Pyruvate  (cytosol)
   Genes: WP_025310600.1

4. Glycine-cleavage complex (GCCc), EC 1.8.1.4
   NAD+ + Dihydrolipolprotein -> H+ + NADH + Lipoylprotein  (cytosol)

5. Hexokinase (D-glucose:ATP) (HEX1), EC 2.7.1.2
   ATP + D-Glucose -> ADP + D-Glucose 6-phosphate + H+  (cytosol)
   Genes: WP_025313025.1 or WP_025313161.1

6. Glucose-6-phosphate isomerase (PGI), EC 5.3.1.9
   D-Glucose 6-phosphate <-> D-Fructose 6-phosphate  (cytosol)
   Genes: WP_025313003.1

7. Phosphofructokinase (PFK), EC 2.7.1.11
   ATP + D-Fructose 6-phosphate -> ADP + D-Fructose 1,6-bisphosphate + H+  (cytosol)
   Genes: WP_025312964.1

8. Fructose-bisphosphate aldolase (FBA), EC 4.1.2.13
   D-Fructose 1,6-bisphosphate <-> Dihydroxyacetone phosphate + Glyceraldehyde 3-phosphate  (cytosol)
   Genes: WP_025312542.1

9. Triose-phosphate isomerase (TPI), EC 5.3.1.1
   Dihydroxyacetone phosphate <-> Glyceraldehyde 3-phosphate  (cytosol)
   Genes: WP_025312544.1 or WP_025312659.1

10. Glyceraldehyde-3-phosphate dehydrogenase (GAPD), EC 1.2.1.59
   Glyceraldehyde 3-phosphate + NAD+ + Phosphate <-> 3-Phospho-D-glyceroyl phosphate + H+ + NADH  (cytosol)
   Genes: WP_025312545.1 or WP_025312548.1

11. Glyceraldehyde-3-phosphate dehydrogenase (NAD(P)+) (phosphorylating) (GAPDi_nadp), EC 1.2.1.59
   3-Phospho-D-glyceroyl phosphate + H+ + NADPH -> Glyceraldehyde 3-phosphate + NADP+ + Phosphate  (cytosol)
   Genes: WP_025312548.1

12. Phosphoglycerate kinase (PGK), EC 2.7.2.3
   3-Phospho-D-glycerate + ATP <-> 3-Phospho-D-glyceroyl phosphate + ADP  (cytosol)
   Genes: WP_025312544.1

13. Fructose-bisphosphatase (FBP), EC 3.1.3.11
   D-Fructose 1,6-bisphosphate + H2O -> D-Fructose 6-phosphate + Phosphate  (cytosol)
   Genes: WP_025313492.1

14. PEPCK re (PEPCK_re), EC 4.1.1.32
   GTP + Oxaloacetate -> CO2 + GDP + Phosphoenolpyruvate  (cytosol)
   Genes: WP_025311727.1

15. Phosphoglycerate mutase (PGM), EC 5.4.2.12
   D-Glycerate 2-phosphate <-> 3-Phospho-D-glycerate  (cytosol)
   Genes: WP_025312086.1 or WP_038650176.1

16. 1,4-alpha-glucan branching enzyme (glycogen -> bglycogen) (GLBRAN2), EC 2.4.1.18
   Glycogen -> Branching glycogen  (cytosol)
   Genes: WP_051508398.1

17. Glycogen debranching enzyme (bglycogen -> glycogen) (GLDBRAN2), EC 2.4.1.18
   Branching glycogen -> Glycogen  (cytosol)
   Genes: WP_025312322.1

18. Glycogen phosphorylase (GLCP)
   Glycogen + Phosphate -> D-Glucose 1-phosphate  (cytosol)

19. Glucose-1-phosphate adenylyltransferase (GLGC), EC 2.7.7.27
   ATP + D-Glucose 1-phosphate + H+ -> ADPglucose + Diphosphate  (cytosol)
   Genes: WP_025311307.1 or WP_084613764.1

20. Glycogen synthase (ADPGlc) (GLCS1), EC 2.4.1.21
   ADPglucose -> ADP + Glycogen + H+  (cytosol)
   Genes: WP_025312321.1 or WP_084613680.1